# Protein homeostasis > protein quality control > ER Quality Control (ERQC) machinery > calnexin/calreticulin chaperone system > UDP-glucose glycoprotein glucosyltransferase (UGGT)

Organism: Coffea canephora
Source: MapMan bin assignment (PLAZA 5.0)

Genes assigned to this bin (2):
- Cc02_g22690
- Cc02_g22700

Identifier: 19.1.1.1.2
Parent bin: Protein homeostasis > protein quality control > ER Quality Control (ERQC) machinery > calnexin/calreticulin chaperone system
